# GRAP2
Organism: Homo sapiens
Evidence: text mining, prediction, high-throughput screens or automatic expansion of pathway diagrams; not curated as such by hand
Identifier: O75791
Protein name: GRB2-related adapter protein 2

Text-mined or predicted regulation:
1. PRKCB (Protein kinase C beta type) acts on GRAP2 [NetworKIN; PMID 17570479]
2. SPI1 (Transcription factor PU.1) induces transcription of GRAP2 [ENCODE-distal, ExTRI; PMID 15936902]
3. SPIB (Transcription factor Spi-B) induces transcription of GRAP2 [ExTRI; PMID 15936902]
4. Transcription factors without a cited paper, each regulates transcription of GRAP2: ATF1, ATF7, CREB3, HMBOX1, MAF, MEF2C, MEIS1, MEIS2, MYNN, PBX2, PKNOX1, SMAD1, SOX10, STAT5A, STAT5B, ZEB2, ZNF24 [ReMap, DoRothEA confidence D]; BATF, BCL11A, MEF2A, NFKB1, PAX5, POU2F2, RAD21, SP1, TBP [ENCODE-distal]; CTCF, E2F1, ESR1, ETS1, FOS, FOXA1, RUNX1, STAT1 [PAZAR, DoRothEA confidence D]; EBF1 [ENCODE-distal, ENCODE-proximal]; EGR1 [ENCODE-distal, PAZAR, DoRothEA confidence D]; GATA1 [ARACNe-GTEx, HOCOMOCO, ReMap, DoRothEA confidence B]; GATA3 [ARACNe-GTEx, PAZAR, DoRothEA confidence D]; IKZF1, MYB, RUNX3, TBX21 [ARACNe-GTEx, ReMap, DoRothEA confidence C]; MITF [PAZAR, ReMap, DoRothEA confidence B]; TAL1 [HOCOMOCO, PAZAR, DoRothEA confidence C]
5. Phosphorylation at Thr262 by PRKCB [KEA; PMID 17570479]